# Protein homeostasis > ubiquitin-proteasome system > ubiquitin-fold protein conjugation > ubiquitin conjugation (ubiquitylation) > ubiquitin-ligase E3 activities > RING-domain E3 ligase activities > RING-v-class E3 ligase

Organism: Coffea canephora
Source: MapMan bin assignment (PLAZA 5.0)

Genes assigned to this bin (11):
Cc00_g23100, Cc01_g11190, Cc01_g21350, Cc03_g02510, Cc03_g14080, Cc05_g00590, Cc05_g00600, Cc06_g03850, Cc07_g08330, Cc11_g09060, Cc11_g13000

Identifier: 19.2.2.1.4.3.4
Parent bin: Protein homeostasis > ubiquitin-proteasome system > ubiquitin-fold protein conjugation > ubiquitin conjugation (ubiquitylation) > ubiquitin-ligase E3 activities > RING-domain E3 ligase activities
